# Protein modification > targeting peptide maturation > mitochondrion > preprotein processing peptidase (ICP55)

Organism: Malus domestica
Source: MapMan bin assignment (PLAZA 5.0)

Genes assigned to this bin (2):
- MD15G1203700
- MD04G1191800

Identifier: 18.11.2.3
Parent bin: Protein modification > targeting peptide maturation > mitochondrion
